Coenzyme A biosynthesis in Corynebacterium humireducens NBRC 106098 = DSM 45392

Class: Cofactor biosynthesis. Proteins placed by automatic annotation (unreviewed entries).

Sub-pathway: CoA from (R)-pantothenate
Step 1 of 5: pantothenate kinase (EC 2.7.1.33). Genes: coaA (B842_04410, A0A0B5D1K7)
  (R)-pantothenate + ATP = (R)-4'-phosphopantothenate + ADP + H(+) [RHEA:16373]
Step 3 of 5: phosphopantothenoylcysteine decarboxylase (EC 4.1.1.36); phosphopantothenate--cysteine ligase (CTP) (EC 6.3.2.5). Genes: coaBC (B842_07140, A0A0B5D861)
  N-[(R)-4-phosphopantothenoyl]-L-cysteine + H(+) = (R)-4'-phosphopantetheine + CO2 [RHEA:16793]
  (R)-4'-phosphopantothenate + L-cysteine + CTP = N-[(R)-4-phosphopantothenoyl]-L-cysteine + CMP + diphosphate + H(+) [RHEA:19397]
Step 4 of 5: pantetheine-phosphate adenylyltransferase (EC 2.7.7.3). Genes: coaD (B842_05925, A0A0B5DBA5)
  (R)-4'-phosphopantetheine + ATP + H(+) = 3'-dephospho-CoA + diphosphate [RHEA:19801]
Step 5 of 5: dephospho-CoA kinase (EC 2.7.1.24). Genes: coaE (B842_06045, A0A0B5DA39)
  3'-dephospho-CoA + ATP = ADP + CoA + H(+) [RHEA:18245]
